Pathway: Lysine biosynthesis - Mediterraneibacter gnavus
KEGG pathway rgn00300
Organism: Mediterraneibacter gnavus (Prokaryotes > Bacteria > Clostridia > Mediterraneibacter)
The steps and any description are KEGG's general ones. This genome's genes are matched to them by orthology.
Class: Metabolism > Amino acid metabolism

Lysine biosynthesis, DAP aminotransferase pathway, aspartate => lysine (module M00527, complete in this genome)
1) L-Aspartate => 4-Phospho-L-aspartate. ATP + L-Aspartate <=> ADP + 4-Phospho-L-aspartate (R00480, EC 2.7.2.4). Catalysed by aspartate kinase: RGna_03180, RGna_17340.
2) 4-Phospho-L-aspartate => L-Aspartate 4-semialdehyde. L-Aspartate 4-semialdehyde + Orthophosphate + NADP+ <=> 4-Phospho-L-aspartate + NADPH + H+ (R02291, EC 1.2.1.11). Catalysed by aspartate-semialdehyde dehydrogenase: asd (RGna_05710).
3) L-Aspartate 4-semialdehyde => (2S,4S)-4-Hydroxy-2,3,4,5-tetrahydrodipicolinate. L-Aspartate 4-semialdehyde + Pyruvate <=> (2S,4S)-4-Hydroxy-2,3,4,5-tetrahydrodipicolinate + H2O (R10147, EC 4.3.3.7). Catalysed by 4-hydroxy-tetrahydrodipicolinate synthase: RGna_06865, RGna_17290.
4) (2S,4S)-4-Hydroxy-2,3,4,5-tetrahydrodipicolinate => 2,3,4,5-Tetrahydrodipicolinate. 2,3,4,5-Tetrahydrodipicolinate + NAD+ + H2O <=> (2S,4S)-4-Hydroxy-2,3,4,5-tetrahydrodipicolinate + NADH + H+ (R04198, EC 1.17.1.8). Catalysed by 4-hydroxy-tetrahydrodipicolinate reductase: RGna_17295. Alternatively: 2,3,4,5-Tetrahydrodipicolinate + NADP+ + H2O <=> (2S,4S)-4-Hydroxy-2,3,4,5-tetrahydrodipicolinate + NADPH + H+ (R04199, EC 1.17.1.8). Catalysed by 4-hydroxy-tetrahydrodipicolinate reductase: RGna_17295.
5) 2,3,4,5-Tetrahydrodipicolinate <=> LL-2,6-Diaminoheptanedioate. LL-2,6-Diaminoheptanedioate + 2-Oxoglutarate <=> 2,3,4,5-Tetrahydrodipicolinate + L-Glutamate + H2O (R07613, EC 2.6.1.83). Catalysed by LL-diaminopimelate aminotransferase: RGna_01255, RGna_14750.
6) LL-2,6-Diaminoheptanedioate <=> meso-2,6-Diaminoheptanedioate (R02735, EC 5.1.1.7). Catalysed by diaminopimelate epimerase: RGna_13705, dapF (RGna_15405).
7) meso-2,6-Diaminoheptanedioate => L-Lysine. meso-2,6-Diaminoheptanedioate <=> L-Lysine + CO2 (R00451, EC 4.1.1.20). Catalysed by diaminopimelate decarboxylase: RGna_01625.

Further reactions
* N-Succinyl-2-L-amino-6-oxoheptanedioate <=> N-Succinyl-LL-2,6-diaminoheptanedioate. N-Succinyl-LL-2,6-diaminoheptanedioate + 2-Oxoglutarate <=> N-Succinyl-2-L-amino-6-oxoheptanedioate + L-Glutamate (R04475, EC 2.6.1.17). Catalysed by acetylornithine/N-succinyldiaminopimelate aminotransferase: RGna_00200.
* L-2-Amino-6-oxoheptanedioate <=> meso-2,6-Diaminoheptanedioate. meso-2,6-Diaminoheptanedioate + NADP+ + H2O <=> L-2-Amino-6-oxoheptanedioate + Ammonia + NADPH + H+ (R02755, EC 1.4.1.16). Catalysed by diaminopimelate dehydrogenase: RGna_07830.
* meso-2,6-Diaminoheptanedioate => UDP-N-acetylmuramoyl-L-alanyl-gamma-D-glutamyl-meso-2,6-diaminopimelate. ATP + UDP-N-acetylmuramoyl-L-alanyl-D-glutamate + meso-2,6-Diaminoheptanedioate <=> ADP + Orthophosphate + UDP-N-acetylmuramoyl-L-alanyl-gamma-D-glutamyl-meso-2,6-diaminopimelate (R02788, EC 6.3.2.13). Catalysed by UDP-N-acetylmuramoyl-L-alanyl-D-glutamate--2,6-diaminopimelate ligase: RGna_06315.
* UDP-N-acetylmuramoyl-L-alanyl-gamma-D-glutamyl-meso-2,6-diaminopimelate => UDP-N-acetylmuramoyl-L-alanyl-D-glutamyl-6-carboxy-L-lysyl-D-alanyl-D-alanine. ATP + UDP-N-acetylmuramoyl-L-alanyl-gamma-D-glutamyl-meso-2,6-diaminopimelate + D-Alanyl-D-alanine <=> ADP + Orthophosphate + UDP-N-acetylmuramoyl-L-alanyl-D-glutamyl-6-carboxy-L-lysyl-D-alanyl-D-alanine (R04617, EC 6.3.2.10). Catalysed by UDP-N-acetylmuramoyl-tripeptide--D-alanyl-D-alanine ligase: RGna_09970.
* L-Homoserine <=> L-Aspartate 4-semialdehyde. L-Homoserine + NAD+ <=> L-Aspartate 4-semialdehyde + NADH + H+ (R01773, EC 1.1.1.3). Catalysed by homoserine dehydrogenase: RGna_05865, RGna_17330.
* L-Homoserine <=> L-Aspartate 4-semialdehyde. L-Homoserine + NADP+ <=> L-Aspartate 4-semialdehyde + NADPH + H+ (R01775, EC 1.1.1.3). Catalysed by homoserine dehydrogenase: RGna_05865, RGna_17330.

Compounds on the reference map, across all species
Acetyl-CoA; 2-Oxoglutarate; L-Lysine; L-Aspartate; L-Homoserine; 2-Oxoadipate; L-Aspartate 4-semialdehyde; N6-(L-1,3-Dicarboxypropyl)-L-lysine; LL-2,6-Diaminoheptanedioate; meso-2,6-Diaminoheptanedioate; L-2-Aminoadipate; (R)-2-Hydroxybutane-1,2,4-tricarboxylate; 4-Phospho-L-aspartate; L-2-Amino-6-oxoheptanedioate; 2,3,4,5-Tetrahydrodipicolinate; (Z)-But-1-ene-1,2,4-tricarboxylate; L-2-Aminoadipate 6-semialdehyde; N6-Acetyl-LL-2,6-diaminoheptanedioate; N-Succinyl-LL-2,6-diaminoheptanedioate; N-Succinyl-2-L-amino-6-oxoheptanedioate; UDP-N-acetylmuramoyl-L-alanyl-gamma-D-glutamyl-meso-2,6-diaminopimelate; UDP-N-acetylmuramoyl-L-alanyl-D-glutamyl-6-carboxy-L-lysyl-D-alanyl-D-alanine; alpha-Aminoadipoyl-S-acyl enzyme; N-Acetyl-L-2-amino-6-oxopimelate; L-2-Aminoadipate adenylate; Homoisocitrate; L-Pyrrolysine; LysW-gamma-L-alpha-aminoadipate; LysW-gamma-L-alpha-aminoadipyl 6-phosphate; LysW-gamma-L-alpha-aminoadipate 6-semialdehyde; LysW-gamma-L-lysine; (2S,4S)-4-Hydroxy-2,3,4,5-tetrahydrodipicolinate; (2R,3R)-3-Methylornithine; (2R,3R)-3-Methylornithinyl-N6-lysine; (2R,3R)-3-Methylglutamyl-5-semialdehyde-N6-lysine

Modules complete in this genome
* Lysine biosynthesis, DAP dehydrogenase pathway, aspartate => lysine (M00526)
* Lysine biosynthesis, DAP aminotransferase pathway, aspartate => lysine (M00527)

Related pathways
* Glycolysis / Gluconeogenesis; Citrate cycle (TCA cycle); Alanine, aspartate and glutamate metabolism; Glycine, serine and threonine metabolism; Peptidoglycan biosynthesis; Pyruvate metabolism
